Pyruvate oxidation in Parviterribacteraceae bacterium J379

Genome GCA_024666565.1 (Actinomycetota); 4 of 10 orthologous groups present.

- AcoB, Pyruvate/2-oxoglutarate/acetoin dehydrogenase complex, dehydrogenase (E1) component, beta subunit (COG0022; EC 1.2.4.1): LRS13_05115 (UUY04910.1, 329 aa), LRS13_13670 (UUY01772.1, 341 aa), LRS13_18660 (UUY02691.1, 335 aa)
  N(6)-[(R)-lipoyl]-L-lysyl-[protein] + pyruvate + H(+) = N(6)-[(R)-S(8)-acetyldihydrolipoyl]-L-lysyl-[protein] + CO2
- AceF, Pyruvate/2-oxoglutarate dehydrogenase complex, dihydrolipoamide acyltransferase (E2) component (COG0508; EC 2.3.1.12): LRS13_05075 (UUY04902.1, 450 aa), LRS13_13675 (UUY01773.1, 408 aa), LRS13_18655 (UUY02690.1, 401 aa)
  N(6)-[(R)-dihydrolipoyl]-L-lysyl-[protein] + acetyl-CoA = N(6)-[(R)-S(8)-acetyldihydrolipoyl]-L-lysyl-[protein] + CoA
- PorG, Pyruvate:ferredoxin oxidoreductase or related 2-oxoacid:ferredoxin oxidoreductase, gamma subunit (COG1014; EC 1.2.7.1): LRS13_04125 (UUY04725.1, 1161 aa)
  2 oxidized [2Fe-2S]-[ferredoxin] + pyruvate + CoA = 2 reduced [2Fe-2S]-[ferredoxin] + acetyl-CoA + CO2 + H(+)
- AcoA, TPP-dependent pyruvate or acetoin dehydrogenase subunit alpha (COG1071; EC 1.2.4.1): LRS13_05120 (UUY04911.1, 353 aa), LRS13_13665 (UUY01771.1, 297 aa), LRS13_18665 (UUY02692.1, 322 aa)
  N(6)-[(R)-lipoyl]-L-lysyl-[protein] + pyruvate + H(+) = N(6)-[(R)-S(8)-acetyldihydrolipoyl]-L-lysyl-[protein] + CO2
Not found in this genome: PorA (COG0674), PorB (COG1013), PorD (COG1144), PflD (COG1882), AceE (COG2609), PDC1 (COG3961)
